Organism: Vanilla planifolia
Source: MapMan bin assignment (PLAZA 5.0)

Genes assigned to this bin (3):
- HPP92_006020
- HPP92_027730
- HPP92_026029

MapMan bin: Nutrient uptake > metal homeostasis > iron > regulation > iron homeostasis regulator (POPEYE)
Identifier: 25.4.2.1.4
Parent bin: Nutrient uptake > metal homeostasis > iron > regulation
